Organism: Cucumis sativus L.
Source: MapMan bin assignment (PLAZA 5.0)

Genes assigned to this bin (7):
CsaV3_1G036840, CsaV3_3G044920, CsaV3_4G030730, CsaV3_6G034110, CsaV3_6G051990, CsaV3_3G045340, CsaV3_6G046420

MapMan bin: Vesicle trafficking > post-Golgi trafficking > clathrin coated vesicle (CCV) machinery > CCV accessory factor activities > clathrin uncoating protein (AUL)
Identifier: 22.3.1.8.4
Parent bin: Vesicle trafficking > post-Golgi trafficking > clathrin coated vesicle (CCV) machinery > CCV accessory factor activities
